Pathway: Phosphotransferase system (PTS) - Vibrio cholerae O1 O395
KEGG pathway vco02060
Organism: Vibrio cholerae O1 O395 (Prokaryotes > Bacteria > other Gammaproteobacteria > Vibrio)
The steps and any description are KEGG's general ones. This genome's genes are matched to them by orthology.
Class: Environmental Information Processing > Membrane transport

Interactions and regulation (reference wiring, genes placed by orthology):
- ptsI activates ptsH by phosphorylation.
- ptsH activates the complex of crr + ptsG, nagE, crr, scrA, the complex of treB + crr, the complex of VC0395_A2586 [murP] + crr, the complex of celB + celA + celC, mtlA and the complex of sgaT + VC0395_0984 [ulaC] by phosphorylation.
- The complex of crr + ptsG is linked to D-Glucose 6-phosphate (relation type not given).
- nagE is linked to N-Acetyl-D-glucosamine 6-phosphate (relation type not given).
- crr is linked to Maltose 6'-phosphate/D-Glucose 6-phosphate (relation type not given).
- scrA is linked to Sucrose 6-phosphate (relation type not given).
- crr is linked to Arbutin 6-phosphate/Salicin 6-phosphate/6-Phospho-beta-D-glucosyl-(1,4)-D-glucose (relation type not given).
- The complex of VC0395_A2586 [murP] + crr is linked to N-Acetylmuramic acid 6-phosphate (relation type not given).
- The complex of treB + crr is linked to alpha,alpha'-Trehalose 6-phosphate (relation type not given).
- mtlA is linked to D-Mannitol 1-phosphate (relation type not given).
- The complex of sgaT + VC0395_0984 [ulaC] is linked to L-Ascorbate 6-phosphate (relation type not given).
- The complex of celB + celA + celC is linked to N,N'-Diacetylchitobiose 6'-phosphate/6-Phospho-beta-D-glucosyl-(1,4)-D-glucose (relation type not given).
- ptsI activates fruB/ptsH by phosphorylation.
- fruB/ptsH activates fruA-2/frwB/frvA by phosphorylation.
- D-Glucose is linked to the complex of crr + ptsG (relation type not given).
- fruK is linked to beta-D-Fructose 1,6-bisphosphate (relation type not given).
- N-Acetyl-D-glucosamine is linked to nagE (relation type not given).
- Maltose/D-Glucose is linked to crr (relation type not given).
- ptsP activates ptsO by phosphorylation.
- ptsO activates ptsN/VC0395_A1420 [ptsN] by phosphorylation.
- Sucrose is linked to scrA (relation type not given).
- Arbutin/Salicin/Cellobiose is linked to crr (relation type not given).
- Nitrogen is linked to ptsN/VC0395_A1420 [ptsN] (relation type not given).
- alpha,alpha-Trehalose is linked to the complex of treB + crr (relation type not given).
- N-Acetylmuramate is linked to the complex of VC0395_A2586 [murP] + crr (relation type not given).
- Mannitol is linked to mtlA (relation type not given).
- Ascorbate is linked to the complex of sgaT + VC0395_0984 [ulaC] (relation type not given).
- Cellobiose/Chitobiose is linked to the complex of celB + celA + celC (relation type not given).

Genes:
- ptsI (VC0395_A0487): phosphoenolpyruvate-protein phosphotransferase [K08483; EC 2.7.3.9]
- ptsH (VC0395_A0488): phosphocarrier protein HPr [K02784]
- crr (VC0395_A0486): PTS system, glucose-specific IIA component [K02777; EC 2.7.1.-]
- ptsG (VC0395_A1599): PTS system, glucose-specific IIBC component [K02779; EC 2.7.1.199]
- nagE (VC0395_A0516): PTS system, N-acetylglucosamine-specific IIABC component [K02804; EC 2.7.1.193]
- scrA (VC0395_0597): PTS system, sucrose-specific IIBC component [K02810; EC 2.7.1.211]
- treB (VC0395_A0432): PTS system, trehalose-specific IIBC component [K02819; EC 2.7.1.201]
- VC0395_A2586: putative PTS system, sucrose-specific IIBC component [K11192; EC 2.7.1.192]
- mtlA (VC0395_0196): PTS system, mannitol-specific IIABC component [K02800; EC 2.7.1.197]
- celC (VC0395_A0902): PTS system, cellobiose-specific IIA component [K02759; EC 2.7.1.196, 2.7.1.205]
- celA (VC0395_A0900): PTS system, cellobiose-specific IIB component [K02760; EC 2.7.1.196, 2.7.1.205]
- celB (VC0395_A0901): PTS system, cellobiose-specific IIC component [K02761]
- VC0395_0984: PTS system, IIA component [K02821; EC 2.7.1.194]
- sgaT (VC0395_0983): SgaT protein [K02822, K03475; EC 2.7.1.194]
- fruB (VC0395_0451): PTS system, fructose-specific IIA/FPR component [K11183; EC 2.7.1.202]
- fruA-2 (VC0395_0449): PTS system, fructose-specific IIBC component [K02770; EC 2.7.1.202]
- frwB (VC0395_A1418): PTS system, fructose-specific IIB component [K02769; EC 2.7.1.202]
- frvA (VC0395_A1415): PTS system, fructose-specific IIA component [K02768; EC 2.7.1.202]
- fruK (VC0395_0450): 1-phosphofructokinase [K00882; EC 2.7.1.56]
- ptsP (VC0395_A0204): phosphoenolpyruvate-protein phosphotransferase [K08484; EC 2.7.3.9]
- ptsO (VC0395_A2113): phosphocarrier protein NPr [K08485]
- VC0395_A1420: putative PTS system, nitrogen regulatory IIA component [K02806; EC 2.7.1.-]
- ptsN (VC0395_A2111): PTS system, nitrogen regulatory IIA component [K02806; EC 2.7.1.-]
